Organism: Pseudonocardia autotrophica. Proteins placed by automatic annotation (unreviewed entries).

Other members. Genes: lspA (BG845_02714, A0A1Y2MZ24)

Pathway: lipoprotein biosynthesis (signal peptide cleavage) (protein modification) in Pseudonocardia autotrophica.
